Organism: Bradyrhizobium rifense. Proteins placed by automatic annotation (unreviewed entries).

Sub-pathway: protoheme from protoporphyrin-IX
Step 1 of 1: protoporphyrin ferrochelatase (EC 4.98.1.1); coproporphyrin ferrochelatase (EC 4.99.1.9). Genes: hemH (FXB40_35260, A0A5D3K2H9), hemH (FXB40_27020, A0A5D3KB90)
  heme b + 2 H(+) = protoporphyrin IX + Fe(2+) [RHEA:22584]
  Fe-coproporphyrin III + 2 H(+) = coproporphyrin III + Fe(2+) [RHEA:49572]

Pathway: protoheme biosynthesis (porphyrin-containing compound metabolism) in Bradyrhizobium rifense.
